Histidine metabolism in Roseovarius indicus B108
Subsystem of EMBL GEMs Roseovarius indicus B108, a genome-scale metabolic model of Roseovarius indicus B108. It holds 15 reactions and 19 genes.
The model file names no subsystems; reactions are grouped by the subsystem or pathway that their identifiers have in BiGG, VMH, KEGG or MetaCyc, so a group may be only a fragment of its pathway.

1. Phosphoribosylpyrophosphate synthetase, EC 2.7.6.1
   ATP + Alpha-D-Ribose 5-phosphate <-> AMP + H+ + 5-Phospho-alpha-D-ribose 1-diphosphate  (cytosol)
   Genes: RIdsm_RS20785

2. ATP phosphoribosyltransferase, EC 2.4.2.17
   ATP + 5-Phospho-alpha-D-ribose 1-diphosphate -> Diphosphate + 1-(5-Phosphoribosyl)-ATP  (cytosol)
   Genes: hisG

3. Phosphoribosyl-ATP pyrophosphatase, EC 3.6.1.31
   H2O + 1-(5-Phosphoribosyl)-ATP -> H+ + Diphosphate + 1-(5-Phosphoribosyl)-AMP  (cytosol)
   Genes: RIdsm_RS09825 or hisI

4. Phosphoribosyl-AMP cyclohydrolase, EC 3.5.4.19
   H2O + 1-(5-Phosphoribosyl)-AMP -> 1-(5-Phosphoribosyl)-5-[(5-phosphoribosylamino)methylideneamino]imidazole-4-carboxamide  (cytosol)
   Genes: RIdsm_RS09825 or hisI

5. 1-(5-phosphoribosyl)-5-[(5-phosphoribosylamino)methylideneamino)imidazole-4-carboxamide isomerase, EC 5.3.1.16
   1-(5-Phosphoribosyl)-5-[(5-phosphoribosylamino)methylideneamino]imidazole-4-carboxamide <-> 5-[(5-phospho-1-deoxyribulos-1-ylamino)methylideneamino]-1-(5-phosphoribosyl)imidazole-4-carboxamide  (cytosol)
   Genes: hisA or RIdsm_RS11315

6. Imidazole-glycerol-3-phosphate synthase, EC 4.1.3.-
   L-Glutamine + 5-[(5-phospho-1-deoxyribulos-1-ylamino)methylideneamino]-1-(5-phosphoribosyl)imidazole-4-carboxamide -> 5-Amino-1-(5-Phospho-D-ribosyl)imidazole-4-carboxamide + D-erythro-1-(Imidazol-4-yl)glycerol 3-phosphate + L-Glutamate + H+  (cytosol)
   Genes: hisF and hisH

7. Imidazoleglycerol-phosphate dehydratase, EC 4.2.1.19
   D-erythro-1-(Imidazol-4-yl)glycerol 3-phosphate -> H2O + 3-(Imidazol-4-yl)-2-oxopropyl phosphate  (cytosol)
   Genes: hisB

8. Histidinol-phosphate transaminase, EC 2.6.1.9
   L-Glutamate + 3-(Imidazol-4-yl)-2-oxopropyl phosphate -> 2-Oxoglutarate + L-Histidinol phosphate  (cytosol)
   Genes: hisC

9. Histidinol-phosphatase, EC 3.1.3.15
   H2O + L-Histidinol phosphate -> L-Histidinol + Phosphate  (cytosol)
   Genes: RIdsm_RS13005

10. Histidinol dehydrogenase, EC 1.1.1.23
   H2O + L-Histidinol + 2 NAD+ -> 3 H+ + L-Histidine + 2 NADH  (cytosol)
   Genes: hisD or hisD

11. Histidase r, EC 4.3.1.3
   L-Histidine -> Ammonium + Urocanate  (cytosol)
   Genes: hutH or RIdsm_RS10835 or RIdsm_RS22665

12. Urocanase, EC 4.2.1.49
   H2O + Urocanate -> 4-Imidazolone-5-propanoate  (cytosol)
   Genes: hutU

13. Imidazolonepropionase, EC 3.5.2.7
   H2O + 4-Imidazolone-5-propanoate -> H+ + N-Formimidoyl-L-glutamate  (cytosol)
   Genes: hutI

14. FORGLUIH, EC 3.5.3.13
   2 H+ + H2O + N-Formimidoyl-L-glutamate -> Ammonia + N-Formyl-L-glutamate  (cytosol)
   Genes: RIdsm_RS21935

15. N-Formyl-L-glutamate amidohydrolase, EC 3.5.1.68
   H2O + N-Formyl-L-glutamate -> Formate + L-Glutamate + 2 H+  (cytosol)
   Genes: hutG